# Predicted complex HHIPL1-IHO1
Organism: Homo sapiens
Complex Portal accession: CPX-14947

Components:
IHO1 (Interactor of HORMAD1 protein 1, UniProt Q8IYA8)
HHIPL1 (HHIP-like protein 1, UniProt Q96JK4)

hu.MAP: huMAP3_12912.1
Evidence: machine learning method evidence used in automatic assertion (ECO:0008004)